# Bacterial secretion system - Pectobacterium punjabense
KEGG pathway ppuj03070
Organism: Pectobacterium punjabense (Prokaryotes > Bacteria > Enterobacteria > Pectobacterium)
Derived from the reference map by orthology, which does not show that the pathway is active here.
Class: Environmental Information Processing > Membrane transport

Gram-negative bacteria secrete a wide range of proteins whose functions include biogenesis of organelles, such as pilli and flagella, nutrient acquisition, virulence, and efflux of drugs and other toxins. Six distinct secretion systems have been shown to mediate protein export through the inner and outer membranes of Gram-negative bacteria. These pathways are highly conserved throughout the Gram-negative bacterial species. In Gram-positive bacteria, secreted proteins are commonly translocated across the single membrane by the Sec pathway or the two-arginine (Tat) pathway.

## Genes
tolC (E2566_01865): outer membrane channel protein TolC [K12340]
E2566_02530: TolC family protein [K12340]
E2566_18885: TolC family protein [K12340]
E2566_11595: type III secretion protein [K04056]
E2566_11510: EscC/YscC/HrcC family type III secretion system outer membrane ring protein [K03219]
E2566_11575: YopN family type III secretion system gatekeeper subunit [K04058]
E2566_11535: EscJ/YscJ/HrcJ family type III secretion inner membrane ring protein [K03222]
E2566_11610: EscR/YscR/HrcR family type III secretion system export apparatus protein [K03226]
E2566_11615: EscS/YscS/HrcS family type III secretion system export apparatus protein [K03227]
E2566_11620: EscT/YscT/HrcT family type III secretion system export apparatus protein [K03228]
E2566_11625: EscU/YscU/HrcU family type III secretion system export apparatus switch protein [K03229]
E2566_11580: EscV/YscV/HrcV family type III secretion system export apparatus protein [K03230]
E2566_11590: EscN/YscN/HrcN family type III secretion system ATPase [K03224; EC 7.4.2.8]
E2566_11605: YscQ/HrcQ family type III secretion apparatus protein [K03225]
E2566_11525: HrpE/YscL family type III secretion apparatus protein [K03223]
gspD (E2566_14920): type II secretion system protein GspD [K02453]
E2566_14945: lipoprotein, PulS/OutS family [K02465]
gspC (E2566_14925): type II secretion system protein GspC [K02452]
gspF (E2566_14910): type II secretion system protein GspF [K02455]
gspG (E2566_14905): type II secretion system protein GspG [K02456]
gspH (E2566_14900): type II secretion system protein GspH [K02457]
gspI (E2566_14895): type II secretion system protein GspI [K02458]
gspJ (E2566_14890): type II secretion system protein GspJ [K02459]
E2566_14885: general secretion pathway protein GspK [K02460]
gspL (E2566_14880): type II secretion system protein GspL [K02461]
E2566_14875: type II secretion system protein M [K02462]
gspE (E2566_14915): type II secretion system protein GspE [K02454; EC 7.4.2.8]
E2566_14865: prepilin peptidase [K02464; EC 3.4.23.43, 2.1.1.-]
secD (E2566_05785): protein translocase subunit SecD [K03072]
secF (E2566_05790): protein translocase subunit SecF [K03074]
secE (E2566_01235): preprotein translocase subunit SecE [K03073]
secG (E2566_03435): preprotein translocase subunit SecG [K03075]
secY (E2566_19305): preprotein translocase subunit SecY [K03076]
yajC (E2566_05780): preprotein translocase subunit YajC [K03210]
yidC (E2566_21835): membrane protein insertase YidC [K03217]
secA (E2566_18115): preprotein translocase subunit SecA [K03070; EC 7.4.2.8]
secM (E2566_18120): secA regulator SecM [K13301]
ftsY (E2566_00480): signal recognition particle-docking protein FtsY [K03110]
secB (E2566_20640): protein-export chaperone SecB [K03071]
E2566_16320: signal recognition particle protein [K03106; EC 3.6.5.4]
E2566_01065: Sec-independent protein translocase subunit TatA [K03116]
tatB (E2566_01070): Sec-independent protein translocase subunit TatB [K03117]
tatC (E2566_01075): Sec-independent protein translocase subunit TatC [K03118]
tatE (E2566_06530): twin-arginine translocase subunit TatE [K03425]
